EMBL GEMs Nafulsella turpanensis ZLM 10: Cell Envelope Biosynthesis
Organism: Nafulsella turpanensis ZLM 10
114 reactions and 41 genes.
The model file names no subsystems; reactions are grouped by the subsystem or pathway that their identifiers have in BiGG, VMH, KEGG or MetaCyc, so a group may be only a fragment of its pathway.

1. 3-oxoacyl-[acyl-carrier-protein] reductase (n-C4:0), EC 1.1.1.100
   Acetoacetyl-ACP + H+ + NADPH ⇌ (3R)-3-Hydroxyacyl-[acyl-carrier protein] + NADP+  (cytosol)
   Genes: WP_017730215.1 or WP_017732402.1

2. 3-hydroxyacyl-[acyl-carrier-protein] dehydratase (n-C4:0), EC 4.2.1.58
   (3R)-3-Hydroxyacyl-[acyl-carrier protein] → But-2-enoyl-[acyl-carrier protein] + H2O  (cytosol)

3. Enoyl-[acyl-carrier-protein] reductase (NADH) (n-C4:0), EC 2.3.1.-
   But-2-enoyl-[acyl-carrier protein] + H+ + NADH → Butyryl-ACP (n-C4:0ACP) + NAD+  (cytosol)
   Genes: WP_017732592.1

4. 3-oxoacyl-[acyl-carrier-protein] synthase (n-C6:0), EC 2.3.1.86
   Butyryl-ACP (n-C4:0ACP) + H+ + Malonyl-[acyl-carrier protein] → 3-Oxohexanoyl-[acyl-carrier protein] + Acyl carrier protein + CO2  (cytosol)
   Genes: WP_017732104.1 or WP_017732877.1 or WP_017732969.1 or WP_040664581.1

5. 3-oxoacyl-[acyl-carrier-protein] reductase (n-C6:0), EC 2.3.1.86
   3-Oxohexanoyl-[acyl-carrier protein] + H+ + NADPH ⇌ (R)-3-Hydroxyhexanoyl-[acyl-carrier protein] + NADP+  (cytosol)
   Genes: WP_017730215.1 or WP_017732402.1

6. 3-hydroxyacyl-[acyl-carrier-protein] dehydratase (n-C6:0), EC 4.2.1.59
   (R)-3-Hydroxyhexanoyl-[acyl-carrier protein] → H2O + Trans-Hex-2-enoyl-[acyl-carrier protein]  (cytosol)

7. Enoyl-[acyl-carrier-protein] reductase (NADH) (n-C6:0), EC 2.3.1.-
   H+ + NADH + Trans-Hex-2-enoyl-[acyl-carrier protein] → Hexanoyl-ACP (n-C6:0ACP) + NAD+  (cytosol)
   Genes: WP_017732592.1

8. 3-oxoacyl-[acyl-carrier-protein] synthase (n-C8:0), EC 2.3.1.86
   H+ + Hexanoyl-ACP (n-C6:0ACP) + Malonyl-[acyl-carrier protein] → 3-Oxooctanoyl-[acyl-carrier protein] + Acyl carrier protein + CO2  (cytosol)
   Genes: WP_017732104.1 or WP_017732877.1 or WP_017732969.1 or WP_040664581.1

9. 3-oxoacyl-[acyl-carrier-protein] reductase (n-C8:0), EC 2.3.1.86
   3-Oxooctanoyl-[acyl-carrier protein] + H+ + NADPH ⇌ (R)-3-Hydroxyoctanoyl-[acyl-carrier protein] + NADP+  (cytosol)
   Genes: WP_017730215.1 or WP_017732402.1

10. 3-hydroxyacyl-[acyl-carrier-protein] dehydratase (n-C8:0), EC 4.2.1.59
   (R)-3-Hydroxyoctanoyl-[acyl-carrier protein] → H2O + Trans-Oct-2-enoyl-[acyl-carrier protein]  (cytosol)

11. Enoyl-[acyl-carrier-protein] reductase (NADH) (n-C8:0), EC 2.3.1.-
   H+ + NADH + Trans-Oct-2-enoyl-[acyl-carrier protein] → NAD+ + Octanoyl-ACP (n-C8:0ACP)  (cytosol)
   Genes: WP_017732592.1

12. 3-oxoacyl-[acyl-carrier-protein] synthase (n-C10:0), EC 2.3.1.86
   H+ + Malonyl-[acyl-carrier protein] + Octanoyl-ACP (n-C8:0ACP) → 3-Oxodecanoyl-[acyl-carrier protein] + Acyl carrier protein + CO2  (cytosol)
   Genes: WP_017732104.1 or WP_017732877.1 or WP_017732969.1 or WP_040664581.1

13. 3-oxoacyl-[acyl-carrier-protein] reductase (n-C10:0), EC 2.3.1.86
   3-Oxodecanoyl-[acyl-carrier protein] + H+ + NADPH ⇌ (R)-3-Hydroxydecanoyl-[acyl-carrier protein] + NADP+  (cytosol)
   Genes: WP_017730215.1 or WP_017732402.1

14. 3-hydroxyacyl-[acyl-carrier-protein] dehydratase (n-C10:0), EC 4.2.1.59
   (R)-3-Hydroxydecanoyl-[acyl-carrier protein] → H2O + Trans-Dec-2-enoyl-[acyl-carrier protein]  (cytosol)

15. Enoyl-[acyl-carrier-protein] reductase (NADH) (n-C10:0), EC 2.3.1.-
   H+ + NADH + Trans-Dec-2-enoyl-[acyl-carrier protein] → Decanoyl-ACP (n-C10:0ACP) + NAD+  (cytosol)
   Genes: WP_017732592.1

16. 3-oxoacyl-[acyl-carrier-protein] synthase (n-C12:0), EC 2.3.1.86
   Decanoyl-ACP (n-C10:0ACP) + H+ + Malonyl-[acyl-carrier protein] → 3-Oxododecanoyl-[acyl-carrier protein] + Acyl carrier protein + CO2  (cytosol)
   Genes: WP_017732104.1 or WP_017732877.1 or WP_017732969.1 or WP_040664581.1

17. 3-oxoacyl-[acyl-carrier-protein] reductase (n-C12:0), EC 2.3.1.86
   3-Oxododecanoyl-[acyl-carrier protein] + H+ + NADPH ⇌ (R)-3-Hydroxydodecanoyl-[acyl-carrier protein] + NADP+  (cytosol)
   Genes: WP_017730215.1 or WP_017732402.1

18. 3-hydroxyacyl-[acyl-carrier-protein] dehydratase (n-C12:0), EC 4.2.1.59
   (R)-3-Hydroxydodecanoyl-[acyl-carrier protein] → H2O + Trans-Dodec-2-enoyl-[acyl-carrier protein]  (cytosol)

19. Enoyl-[acyl-carrier-protein] reductase (NADH) (n-C12:0), EC 2.3.1.-
   H+ + NADH + Trans-Dodec-2-enoyl-[acyl-carrier protein] → Dodecanoyl-ACP (n-C12:0ACP) + NAD+  (cytosol)
   Genes: WP_017732592.1

20. 3-oxoacyl-[acyl-carrier-protein] synthase (n-C14:0), EC 2.3.1.86
   Dodecanoyl-ACP (n-C12:0ACP) + H+ + Malonyl-[acyl-carrier protein] → 3-Oxotetradecanoyl-[acyl-carrier protein] + Acyl carrier protein + CO2  (cytosol)
   Genes: WP_017732104.1 or WP_017732877.1 or WP_017732969.1 or WP_040664581.1

21. 3-oxoacyl-[acyl-carrier-protein] reductase (n-C14:0), EC 2.3.1.86
   3-Oxotetradecanoyl-[acyl-carrier protein] + H+ + NADPH ⇌ (R)-3-Hydroxytetradecanoyl-[acyl-carrier protein] + NADP+  (cytosol)
   Genes: WP_017730215.1 or WP_017732402.1

22. 3-hydroxyacyl-[acyl-carrier-protein] dehydratase (n-C14:0), EC 4.2.1.59
   (R)-3-Hydroxytetradecanoyl-[acyl-carrier protein] → H2O + Trans-Tetradec-2-enoyl-[acyl-carrier protein]  (cytosol)

23. Enoyl-[acyl-carrier-protein] reductase (NADH) (n-C14:0), EC 2.3.1.-
   H+ + NADH + Trans-Tetradec-2-enoyl-[acyl-carrier protein] → Myristoyl-ACP (n-C14:0ACP) + NAD+  (cytosol)
   Genes: WP_017732592.1

24. 3-oxoacyl-[acyl-carrier-protein] synthase (n-C16:0), EC 2.3.1.86
   H+ + Malonyl-[acyl-carrier protein] + Myristoyl-ACP (n-C14:0ACP) → 3-Oxohexadecanoyl-[acyl-carrier protein] + Acyl carrier protein + CO2  (cytosol)
   Genes: WP_017732104.1 or WP_017732877.1 or WP_017732969.1 or WP_040664581.1

25. 3-oxoacyl-[acyl-carrier-protein] reductase (n-C16:0), EC 2.3.1.86
   3-Oxohexadecanoyl-[acyl-carrier protein] + H+ + NADPH ⇌ R-3-hydroxypalmitoyl-[acyl-carrier protein] + NADP+  (cytosol)
   Genes: WP_017730215.1 or WP_017732402.1

26. 3-hydroxyacyl-[acyl-carrier-protein] dehydratase (n-C16:0), EC 4.2.1.59
   R-3-hydroxypalmitoyl-[acyl-carrier protein] → H2O + Trans-Hexadec-2-enoyl-[acyl-carrier protein]  (cytosol)

27. Enoyl-[acyl-carrier-protein] reductase (NADH) (n-C16:0), EC 1.3.1.9
   H+ + NADH + Trans-Hexadec-2-enoyl-[acyl-carrier protein] → NAD+ + Palmitoyl-ACP (n-C16:0ACP)  (cytosol)
   Genes: WP_017732592.1

28. 3-oxoacyl-[acyl-carrier-protein] synthase (n-C18:0), EC 2.3.1.41
   H+ + Malonyl-[acyl-carrier protein] + Palmitoyl-ACP (n-C16:0ACP) → 3-Oxooctadecanoyl-[acyl-carrier protein] + Acyl carrier protein + CO2  (cytosol)
   Genes: WP_017732104.1 or WP_017732877.1 or WP_017732969.1 or WP_040664581.1

29. 3-oxoacyl-[acyl-carrier-protein] reductase (n-C18:0), EC 1.1.1.100
   3-Oxooctadecanoyl-[acyl-carrier protein] + H+ + NADPH ⇌ (R)-3-Hydroxyoctadecanoyl-[acyl-carrier protein] + NADP+  (cytosol)
   Genes: WP_017730215.1 or WP_017732402.1

30. 3-hydroxyacyl-[acyl-carrier-protein] dehydratase (n-C18:0), EC 4.2.1.61
   (R)-3-Hydroxyoctadecanoyl-[acyl-carrier protein] → H2O + Trans-octadec-2-enoyl-[acyl-carrier protein]  (cytosol)

31. Enoyl-[acyl-carrier-protein] reductase (NADH) (n-C18:0), EC 1.3.1.9
   H+ + NADH + Trans-octadec-2-enoyl-[acyl-carrier protein] → NAD+ + Octadecanoyl-ACP (n-C18:0ACP)  (cytosol)
   Genes: WP_017732592.1

32. Enoyl-[acyl-carrier-protein] reductase (NADPH) (n-C18:0), EC 1.3.1.10
   H+ + NADPH + Trans-octadec-2-enoyl-[acyl-carrier protein] → NADP+ + Octadecanoyl-ACP (n-C18:0ACP)  (cytosol)
   Genes: WP_017732592.1

33. Acyl-[acyl-carrier-protein] synthetase  (n-C18:0), EC 6.2.1.20
   Acyl carrier protein + ATP + Octadecanoate (n-C18:0) → AMP + Octadecanoyl-ACP (n-C18:0ACP) + Diphosphate  (cytosol)

34. Acyl-[acyl-carrier-protein] synthetase  (n-C8:0), EC 6.2.1.
   Acyl carrier protein + ATP + Octanoate (n-C8:0) → AMP + Octanoyl-ACP (n-C8:0ACP) + Diphosphate  (cytosol)

35. Fatty-acyl-ACP hydrolase, EC 3.1.2.21
   H2O + Octanoyl-ACP (n-C8:0ACP) → Acyl carrier protein + H+ + Octanoate (n-C8:0)  (cytosol)
   Genes: WP_017731371.1

36. Fatty-acyl-ACP hydrolase, EC 3.1.2.14
   H2O + Palmitoyl-ACP (n-C16:0ACP) → Acyl carrier protein + H+ + Hexadecanoate (n-C16:0)  (cytosol)
   Genes: WP_017731371.1

37. Enoyl-[acyl-carrier-protein] reductase (NADPH) (n-C16:0), EC 1.3.1.10
   H+ + NADPH + Trans-Hexadec-2-enoyl-[acyl-carrier protein] → NADP+ + Palmitoyl-ACP (n-C16:0ACP)  (cytosol)
   Genes: WP_017732592.1

38. Fatty-acyl-ACP hydrolase, EC 3.1.2.14
   H2O + Myristoyl-ACP (n-C14:0ACP) → Acyl carrier protein + H+ + Tetradecanoate (n-C14:0)  (cytosol)
   Genes: WP_017731371.1

39. Enoyl-[acyl-carrier-protein] reductase (NADPH) (n-C14:0), EC 2.3.1.86
   H+ + NADPH + Trans-Tetradec-2-enoyl-[acyl-carrier protein] → Myristoyl-ACP (n-C14:0ACP) + NADP+  (cytosol)
   Genes: WP_017732592.1

40. Enoyl-[acyl-carrier-protein] reductase (NADPH) (n-C12:0), EC 2.3.1.86
   H+ + NADPH + Trans-Dodec-2-enoyl-[acyl-carrier protein] → Dodecanoyl-ACP (n-C12:0ACP) + NADP+  (cytosol)
   Genes: WP_017732592.1

41. Fatty-acyl-ACP hydrolase, EC 3.1.2.21
   Decanoyl-ACP (n-C10:0ACP) + H2O → Acyl carrier protein + Decanoate (n-C10:0) + H+  (cytosol)
   Genes: WP_017731371.1

42. Enoyl-[acyl-carrier-protein] reductase (NADPH) (n-C10:0), EC 2.3.1.86
   H+ + NADPH + Trans-Dec-2-enoyl-[acyl-carrier protein] → Decanoyl-ACP (n-C10:0ACP) + NADP+  (cytosol)
   Genes: WP_017732592.1

43. Trans-2-decenoyl-ACP isomerase
   Trans-Dec-2-enoyl-[acyl-carrier protein] ⇌ Cis-dec-3-enoyl-[acyl-carrier protein] (n-C10:1)  (cytosol)

44. 3-oxoacyl-[acyl-carrier-protein] synthase (n-C12:1), EC 2.3.1.41
   Cis-dec-3-enoyl-[acyl-carrier protein] (n-C10:1) + H+ + Malonyl-[acyl-carrier protein] → 3-oxo-cis-dodec-5-enoyl-[acyl-carrier protein] + Acyl carrier protein + CO2  (cytosol)
   Genes: WP_017732104.1 or WP_017732877.1 or WP_017732969.1

45. 3-oxoacyl-[acyl-carrier-protein] reductase (n-C12:1), EC 1.1.1.100
   3-oxo-cis-dodec-5-enoyl-[acyl-carrier protein] + H+ + NADPH → (R)-3-hydroxy-cis-dodec-5-enoyl-[acyl-carrier protein] + NADP+  (cytosol)
   Genes: WP_017730215.1 or WP_017732402.1

46. 3-hydroxyacyl-[acyl-carrier-protein] dehydratase (n-C12:1), EC 4.2.1.61
   (R)-3-hydroxy-cis-dodec-5-enoyl-[acyl-carrier protein] → H2O + Trans-3-cis-5-dodecenoyl-[acyl-carrier protein]  (cytosol)

47. Enoyl-[acyl-carrier-protein] reductase (NADH) (n-C12:1), EC 1.3.1.9
   H+ + NADH + Trans-3-cis-5-dodecenoyl-[acyl-carrier protein] → Cis-dodec-5-enoyl-[acyl-carrier protein] (n-C12:1) + NAD+  (cytosol)
   Genes: WP_017732592.1

48. 3-oxoacyl-[acyl-carrier-protein] synthase (n-C14:1), EC 2.3.1.41
   Cis-dodec-5-enoyl-[acyl-carrier protein] (n-C12:1) + H+ + Malonyl-[acyl-carrier protein] → 3-oxo-cis-myristol-7-eoyl-[acyl-carrier protein] + Acyl carrier protein + CO2  (cytosol)
   Genes: WP_017732104.1 or WP_017732877.1 or WP_017732969.1

49. 3-oxoacyl-[acyl-carrier-protein] reductase (n-C14:1), EC 1.1.1.100
   3-oxo-cis-myristol-7-eoyl-[acyl-carrier protein] + H+ + NADPH → (R)-3-hydroxy-cis-myristol-7-eoyl-[acyl-carrier protein] + NADP+  (cytosol)
   Genes: WP_017730215.1 or WP_017732402.1

50. 3-hydroxyacyl-[acyl-carrier-protein] dehydratase (n-C14:1), EC 4.2.1.61
   (R)-3-hydroxy-cis-myristol-7-eoyl-[acyl-carrier protein] → H2O + Trans-3-cis-7-myristoleoyl-[acyl-carrier protein]  (cytosol)

51. Enoyl-[acyl-carrier-protein] reductase (NADH) (n-C14:1), EC 1.3.1.9
   H+ + NADH + Trans-3-cis-7-myristoleoyl-[acyl-carrier protein] → NAD+ + Cis-tetradec-7-enoyl-[acyl-carrier protein] (n-C14:1)  (cytosol)
   Genes: WP_017732592.1

52. 3-oxoacyl-[acyl-carrier-protein] synthase (n-C16:1), EC 2.3.1.41
   H+ + Malonyl-[acyl-carrier protein] + Cis-tetradec-7-enoyl-[acyl-carrier protein] (n-C14:1) → 3-oxo-cis-palm-9-eoyl-[acyl-carrier protein] + Acyl carrier protein + CO2  (cytosol)
   Genes: WP_017732104.1 or WP_017732877.1 or WP_017732969.1

53. 3-oxoacyl-[acyl-carrier-protein] reductase (n-C16:1), EC 1.1.1.100
   3-oxo-cis-palm-9-eoyl-[acyl-carrier protein] + H+ + NADPH → (R)-3-hydroxy-cis-palm-9-eoyl-[acyl-carrier protein] + NADP+  (cytosol)
   Genes: WP_017730215.1 or WP_017732402.1

54. 3-hydroxyacyl-[acyl-carrier-protein] dehydratase (n-C16:1), EC 4.2.1.61
   (R)-3-hydroxy-cis-palm-9-eoyl-[acyl-carrier protein] → H2O + Trans-3-cis-9-palmitoleoyl-[acyl-carrier protein]  (cytosol)

55. Enoyl-[acyl-carrier-protein] reductase (NADH) (n-C16:1), EC 1.3.1.9
   H+ + NADH + Trans-3-cis-9-palmitoleoyl-[acyl-carrier protein] → Cis-hexadec-9-enoyl-[acyl-carrier protein] (n-C16:1) + NAD+  (cytosol)
   Genes: WP_017732592.1

56. 3-oxoacyl-[acyl-carrier-protein] synthase (n-C18:1), EC 2.3.1.179
   H+ + Cis-hexadec-9-enoyl-[acyl-carrier protein] (n-C16:1) + Malonyl-[acyl-carrier protein] → 3-oxo-cis-vacc-11-enoyl-[acyl-carrier protein] + Acyl carrier protein + CO2  (cytosol)
   Genes: WP_017732104.1 or WP_017732877.1 or WP_017732969.1 or WP_040664581.1

57. 3-oxoacyl-[acyl-carrier-protein] reductase (n-C18:1), EC 1.1.1.100
   3-oxo-cis-vacc-11-enoyl-[acyl-carrier protein] + H+ + NADPH → (R)-3-hydroxy-cis-vacc-11-enoyl-[acyl-carrier protein] + NADP+  (cytosol)
   Genes: WP_017730215.1 or WP_017732402.1

58. 3-hydroxyacyl-[acyl-carrier-protein] dehydratase (n-C18:1), EC 4.2.1.61
   (R)-3-hydroxy-cis-vacc-11-enoyl-[acyl-carrier protein] → H2O + Trans-3-cis-11-vacceoyl-[acyl-carrier protein]  (cytosol)

59. Enoyl-[acyl-carrier-protein] reductase (NADH) (n-C18:1), EC 1.3.1.9
   H+ + NADH + Trans-3-cis-11-vacceoyl-[acyl-carrier protein] → NAD+ + Cis-octadec-11-enoyl-[acyl-carrier protein] (n-C18:1)  (cytosol)
   Genes: WP_017732592.1

60. Enoyl-[acyl-carrier-protein] reductase (NADPH) (n-C18:1), EC 1.3.1.10
   H+ + NADPH + Trans-3-cis-11-vacceoyl-[acyl-carrier protein] → NADP+ + Cis-octadec-11-enoyl-[acyl-carrier protein] (n-C18:1)  (cytosol)
   Genes: WP_017732592.1

61. Fatty-acyl-ACP hydrolase, EC 3.1.2.14
   H2O + Cis-hexadec-9-enoyl-[acyl-carrier protein] (n-C16:1) → Acyl carrier protein + H+ + Hexadecenoate (n-C16:1)  (cytosol)
   Genes: WP_017731371.1

62. Enoyl-[acyl-carrier-protein] reductase (NADPH) (n-C16:1), EC 1.3.1.10
   H+ + NADPH + Trans-3-cis-9-palmitoleoyl-[acyl-carrier protein] → Cis-hexadec-9-enoyl-[acyl-carrier protein] (n-C16:1) + NADP+  (cytosol)
   Genes: WP_017732592.1

63. Enoyl-[acyl-carrier-protein] reductase (NADPH) (n-C14:1), EC 1.3.1.10
   H+ + NADPH + Trans-3-cis-7-myristoleoyl-[acyl-carrier protein] → NADP+ + Cis-tetradec-7-enoyl-[acyl-carrier protein] (n-C14:1)  (cytosol)
   Genes: WP_017732592.1

64. Enoyl-[acyl-carrier-protein] reductase (NADPH) (n-C12:1), EC 1.3.1.10
   H+ + NADPH + Trans-3-cis-5-dodecenoyl-[acyl-carrier protein] → Cis-dodec-5-enoyl-[acyl-carrier protein] (n-C12:1) + NADP+  (cytosol)
   Genes: WP_017732592.1

65. Enoyl-[acyl-carrier-protein] reductase (NADPH) (n-C8:0), EC 2.3.1.86
   H+ + NADPH + Trans-Oct-2-enoyl-[acyl-carrier protein] → NADP+ + Octanoyl-ACP (n-C8:0ACP)  (cytosol)
   Genes: WP_017732592.1

66. Enoyl-[acyl-carrier-protein] reductase (NADPH) (n-C6:0), EC 2.3.1.86
   H+ + NADPH + Trans-Hex-2-enoyl-[acyl-carrier protein] → Hexanoyl-ACP (n-C6:0ACP) + NADP+  (cytosol)
   Genes: WP_017732592.1

67. Enoyl-[acyl-carrier-protein] reductase (NADPH) (n-C4:0), EC 2.3.1.86
   But-2-enoyl-[acyl-carrier protein] + H+ + NADPH → Butyryl-ACP (n-C4:0ACP) + NADP+  (cytosol)
   Genes: WP_017732592.1

68. D-alanine-D-alanine ligase (reversible), EC 6.3.2.4
   2 D-Alanine + ATP ⇌ ADP + D-Alanyl-D-alanine + H+ + Phosphate  (cytosol)
   Genes: WP_017729858.1 or WP_017732551.1

69. UDP-N-acetylmuramoyl-L-alanyl-D-glutamyl-meso-2,6-diaminopimeloyl-D-alanyl-D-alanine synthetase, EC 6.3.2.10
   D-Alanyl-D-alanine + ATP + UDP-N-acetylmuramoyl-L-alanyl-D-gamma-glutamyl-meso-2,6-diaminopimelate → ADP + H+ + Phosphate + UDP-N-acetylmuramoyl-L-alanyl-D-glutamyl-meso-2,6-diaminopimeloyl-D-alanyl-D-alanine  (cytosol)
   Genes: WP_017732815.1

70. Phospho-N-acetylmuramoyl-pentapeptide-transferase (meso-2,6-diaminopimelate), EC 2.7.8.13
   Undecaprenyl phosphate + UDP-N-acetylmuramoyl-L-alanyl-D-glutamyl-meso-2,6-diaminopimeloyl-D-alanyl-D-alanine → Undecaprenyl-diphospho-N-acetylmuramoyl-L-alanyl-D-glutamyl-meso-2,6-diaminopimeloyl-D-alanyl-D-alanine + UMP  (cytosol)
   Genes: WP_017731845.1

71. UDP-N-acetylglucosamine-N-acetylmuramyl-(pentapeptide)pyrophosphoryl-undecaprenol N-acetylglucosamine transferase, EC 2.4.1.227
   UDP-N-acetyl-D-glucosamine + Undecaprenyl-diphospho-N-acetylmuramoyl-L-alanyl-D-glutamyl-meso-2,6-diaminopimeloyl-D-alanyl-D-alanine → H+ + Undecaprenyl-diphospho-N-acetylmuramoyl-(N-acetylglucosamine)-L-ala-D-glu-meso-2,6-diaminopimeloyl-D-ala-D-ala + UDP  (cytosol)
   Genes: WP_026135677.1

72. Fatty-acid-CoA ligase (decanoate transport via vectoral Co-A coupling)
   ATP [cytosol] + CoA [cytosol] + Decanoate (n-C10:0) [periplasm] + H+ [periplasm] → AMP [cytosol] + Decanoyl-CoA (n-C10:0CoA) [cytosol] + H+ [cytosol] + Diphosphate [cytosol]
   Genes: WP_017730791.1

73. Fatty-acid-CoA ligase (dodecanoate transport via vectoral Co-A coupling)
   ATP [cytosol] + CoA [cytosol] + Dodecanoate (n-C12:0) [periplasm] + H+ [periplasm] → AMP [cytosol] + Dodecanoyl-CoA (n-C12:0CoA) [cytosol] + H+ [cytosol] + Diphosphate [cytosol]
   Genes: WP_017730791.1

74. Fatty-acid-CoA ligase (tetradecanoate transport via vectoral Co-A coupling)
   ATP [cytosol] + CoA [cytosol] + H+ [periplasm] + Tetradecanoate (n-C14:0) [periplasm] → AMP [cytosol] + H+ [cytosol] + Diphosphate [cytosol] + Tetradecanoyl-CoA (n-C14:0CoA) [cytosol]
   Genes: WP_017730791.1

75. Fatty-acid-CoA thioesterase (tetradecanoate), EC 3.1.2.2
   H2O + Tetradecanoyl-CoA (n-C14:0CoA) → CoA + H+ + Tetradecanoate (n-C14:0)  (cytosol)
   Genes: WP_017732208.1

76. Fatty-acid-CoA ligase (tetradecenoate transport via vectoral Co-A coupling)
   ATP [cytosol] + CoA [cytosol] + H+ [periplasm] + Tetradecenoate (n-C14:1) [periplasm] → AMP [cytosol] + H+ [cytosol] + Diphosphate [cytosol] + Tetradecenoyl-CoA (n-C14:1CoA) [cytosol]
   Genes: WP_017730791.1

77. Fatty-acid-CoA ligase (hexadecanoate transport via vectoral Co-A coupling)
   ATP [cytosol] + CoA [cytosol] + H+ [periplasm] + Hexadecanoate (n-C16:0) [periplasm] → AMP [cytosol] + H+ [cytosol] + Palmitoyl-CoA (n-C16:0CoA) [cytosol] + Diphosphate [cytosol]
   Genes: WP_017730791.1

78. Fatty-acid-CoA thioesterase (hexadecanoate), EC 3.1.2.22
   H2O + Palmitoyl-CoA (n-C16:0CoA) → CoA + H+ + Hexadecanoate (n-C16:0)  (cytosol)
   Genes: WP_017732208.1

79. Fatty-acid-CoA ligase (hexadecenoate transport via vectoral Co-A coupling)
   ATP [cytosol] + CoA [cytosol] + H+ [periplasm] + Hexadecenoate (n-C16:1) [periplasm] → AMP [cytosol] + H+ [cytosol] + Hexadecenoyl-CoA (n-C16:1CoA) [cytosol] + Diphosphate [cytosol]
   Genes: WP_017730791.1

80. Fatty-acid-CoA thioesterase (hexadecenoate)
   H2O + Hexadecenoyl-CoA (n-C16:1CoA) → CoA + H+ + Hexadecenoate (n-C16:1)  (cytosol)
   Genes: WP_017732208.1

81. Fatty-acid-CoA ligase (octadecanoate transport via vectoral Co-A coupling)
   ATP [cytosol] + CoA [cytosol] + H+ [periplasm] + Octadecanoate (n-C18:0) [periplasm] → AMP [cytosol] + H+ [cytosol] + Diphosphate [cytosol] + Stearoyl-CoA (n-C18:0CoA) [cytosol]
   Genes: WP_017730791.1

82. Fatty-acid-CoA ligase (octadecenoate transport via vectoral Co-A coupling)
   ATP [cytosol] + CoA [cytosol] + H+ [periplasm] + Octadecenoate (n-C18:1) [periplasm] → AMP [cytosol] + H+ [cytosol] + Octadecenoyl-CoA (n-C18:1CoA) [cytosol] + Diphosphate [cytosol]
   Genes: WP_017730791.1

83. Fatty-acid-CoA ligase (hexanoate transport via vectoral Co-A coupling)
   ATP [cytosol] + CoA [cytosol] + H+ [periplasm] + Hexanoate (n-C6:0) [periplasm] → AMP [cytosol] + H+ [cytosol] + Hexanoyl-CoA (n-C6:0CoA) [cytosol] + Diphosphate [cytosol]
   Genes: WP_017730791.1

84. Fatty-acid-CoA ligase (octanoate transport via vectoral Co-A coupling)
   ATP [cytosol] + CoA [cytosol] + H+ [periplasm] + Octanoate (n-C8:0) [periplasm] → AMP [cytosol] + H+ [cytosol] + Octanoyl-CoA (n-C8:0CoA) [cytosol] + Diphosphate [cytosol]
   Genes: WP_017730791.1

85. Glucosamine-1-phosphate N-acetyltransferase, EC 2.3.1.157
   Acetyl-CoA + D-Glucosamine 1-phosphate → N-Acetyl-D-glucosamine 1-phosphate + CoA + H+  (cytosol)
   Genes: WP_017733828.1

86. UDP-N-acetylglucosamine diphosphorylase, EC 2.7.7.23
   N-Acetyl-D-glucosamine 1-phosphate + H+ + UTP → Diphosphate + UDP-N-acetyl-D-glucosamine  (cytosol)
   Genes: WP_017733828.1

87. UDP-N-acetylglucosamine 1-carboxyvinyltransferase, EC 2.5.1.7
   Phosphoenolpyruvate + UDP-N-acetyl-D-glucosamine → Phosphate + UDP-N-acetyl-3-O-(1-carboxyvinyl)-D-glucosamine  (cytosol)
   Genes: WP_017734035.1

88. UDP-N-acetylenolpyruvoylglucosamine reductase, EC 1.3.1.98
   H+ + NADPH + UDP-N-acetyl-3-O-(1-carboxyvinyl)-D-glucosamine → NADP+ + UDP-N-acetylmuramate  (cytosol)
   Genes: WP_017733676.1

89. UDP-N-acetylmuramoyl-L-alanine synthetase, EC 6.3.2.8
   L-Alanine + ATP + UDP-N-acetylmuramate → ADP + H+ + Phosphate + UDP-N-acetylmuramoyl-L-alanine  (cytosol)
   Genes: WP_017731849.1

90. UDP-N-acetylmuramoyl-L-alanyl-D-glutamate synthetase, EC 6.3.2.9
   ATP + D-Glutamate + UDP-N-acetylmuramoyl-L-alanine → ADP + H+ + Phosphate + UDP-N-acetylmuramoyl-L-alanyl-D-glutamate  (cytosol)
   Genes: WP_017731846.1

91. UDP-N-acetylmuramoyl-L-alanyl-D-glutamyl-meso-2,6-diaminopimelate synthetase, EC 6.3.2.13
   Meso-2,6-Diaminoheptanedioate + ATP + UDP-N-acetylmuramoyl-L-alanyl-D-glutamate → ADP + H+ + Phosphate + UDP-N-acetylmuramoyl-L-alanyl-D-gamma-glutamyl-meso-2,6-diaminopimelate  (cytosol)
   Genes: WP_017731844.1

92. Alpha-D-glucose cytidylyltransferase, EC 2.7.7.33
   CTP + D-Glucose 1-phosphate + H+ ⇌ Diphosphate + CDP-glucose  (cytosol)
   Genes: WP_017732502.1

93. CDP glucose 4 6 dehydratase, EC 4.2.1.45
   CDP-glucose → H2O + CDP-4-dehydro-6-deoxy-D-glucose  (cytosol)

94. CDP 4 dehydro 6 deoxyglucose reductase
   H+ + NADH + CDP-4-dehydro-6-deoxy-D-glucose → H2O + NAD+ + CDP-4-dehydro-3-6-dideoxy-D-glucose  (cytosol)

95. CDP abequose synthase
   H+ + NADH + CDP-4-dehydro-3-6-dideoxy-D-glucose → NAD+ + CDP-abequose  (cytosol)

96. Abequosyl transferase
   CDP-abequose + Undecaprenyl diphosphate galactose-rhamnose-mannose → CDP + H+ + Undecaprenyl diphosphate galactose-rhamnose-mannose-abequose  (cytosol)

97. O-antigen Acetyl-Transferase
   Acetyl-CoA + Undecaprenyl diphosphate galactose-rhamnose-mannose-abequose → CoA + Undecaprenyl diphosphate galactose-rhamnose-mannose-abequose-acetyl  (cytosol)

98. Glucose-1-phosphate thymidylyltransferase, EC 2.7.7.24
   DTTP + D-Glucose 1-phosphate + H+ → DTDPglucose + Diphosphate  (cytosol)
   Genes: WP_017730201.1 or WP_017732502.1

99. DTDPglucose 4,6-dehydratase, EC 4.2.1.46
   DTDPglucose → DTDP-4-dehydro-6-deoxy-D-glucose + H2O  (cytosol)
   Genes: WP_017729998.1 or WP_017730063.1 or WP_017731826.1 or WP_017731991.1 or WP_017733859.1

100. DTDP-4-dehydrorhamnose 3,5-epimerase, EC 5.1.3.13
   DTDP-4-dehydro-6-deoxy-D-glucose → DTDP-4-dehydro-6-deoxy-L-mannose  (cytosol)
   Genes: WP_017730232.1 or WP_017732499.1

101. DTDP-4-dehydrorhamnose reductase, EC 1.1.1.133
   DTDP-4-dehydro-6-deoxy-L-mannose + H+ + NADPH → DTDP-L-rhamnose + NADP+  (cytosol)
   Genes: WP_017733819.1

102. Rhamnosyl transferase
   DTDP-L-rhamnose + Undecaprenyl diphosphate galactose → DTDP + H+ + Undecaprenyl diphosphate galactose-rhamnose  (cytosol)

103. Mannosyl transferase
   GDP-D-mannose + Undecaprenyl diphosphate galactose-rhamnose → GDP + H+ + Undecaprenyl diphosphate galactose-rhamnose-mannose  (cytosol)

104. UTP-glucose-1-phosphate uridylyltransferase (irreversible), EC 2.7.7.9
   D-Glucose 1-phosphate + H+ + UTP → Diphosphate + UDPglucose  (cytosol)
   Genes: WP_017731079.1

105. UDPglucose 6-dehydrogenase, EC 1.1.1.22
   H2O + 2 NAD+ + UDPglucose → 3 H+ + 2 NADH + UDP-D-glucuronate  (cytosol)
   Genes: WP_017730001.1 or WP_017732500.1 or WP_017732510.1

106. Glutamine-fructose-6-phosphate transaminase, EC 2.6.1.16
   D-Fructose 6-phosphate + L-Glutamine → D-Glucosamine 6-phosphate + L-Glutamate  (cytosol)
   Genes: WP_017730258.1 or WP_017733264.1

107. Phosphoglucosamine mutase, EC 5.4.2.10
   D-Glucosamine 1-phosphate ⇌ D-Glucosamine 6-phosphate  (cytosol)

108. Glutamate racemase, EC 5.1.1.3
   D-Glutamate ⇌ L-Glutamate  (cytosol)
   Genes: WP_017732089.1

109. Undecaprenyl-diphosphatase
   H2O + Undecaprenyl diphosphate → H+ + Phosphate + Undecaprenyl phosphate  (cytosol)
   Genes: WP_017731203.1

110. Undecaprenol-phosphate galactosephosphotransferase
   2 H+ + Undecaprenyl phosphate + UDPgalactose → UMP + Undecaprenyl diphosphate galactose  (cytosol)

111. Undecaprenyl phosphate 4-amino-4-deoxy L-arabinose synthase
   Undecaprenyl phosphate + Uridine 5''-diphospho-{beta}-4-deoxy-4-amino-L-arabinose → Undecaprenyl phosphate-4-amino-4-deoxy-L-arabinose + UDP  (cytosol)

112. Undecaprenyl-diphosphatase (periplasm)
   H2O + Undecaprenyl diphosphate → H+ + Phosphate + Undecaprenyl phosphate  (extracellular space)
   Genes: WP_017731203.1

113. GDP-mannose phyrophosphatase, EC 3.6.1.21
   GDP-D-mannose + H2O → GMP + 2 H+ + D-Mannose 1-phosphate  (cytosol)

114. Mannose-1-phosphate guanylyltransferase (GDP), EC 2.7.7.22
   GDP + H+ + D-Mannose 1-phosphate → GDP-D-mannose + Phosphate  (cytosol)
   Genes: WP_017732007.1 or WP_017733576.1